Organism: Candidatus Kinetoplastidibacterium galati TCC219. Proteins placed by automatic annotation (unreviewed entries).

Sub-pathway: 5-phospho-alpha-D-ribose 1-diphosphate from D-ribose 5-phosphate (route I)
Step 1 of 1: ribose-phosphate diphosphokinase (EC 2.7.6.1). Genes: prs (ST1E_0351, M1MA94)
  D-ribose 5-phosphate + ATP = 5-phospho-alpha-D-ribose 1-diphosphate + AMP + H(+) [RHEA:15609]

Pathway: 5-phospho-alpha-D-ribose 1-diphosphate biosynthesis (metabolic intermediate biosynthesis) in Candidatus Kinetoplastidibacterium galati TCC219.
